Folate Metabolism in Desulfovirgula thermocuniculi DSM 16036
Subsystem of EMBL GEMs Desulfovirgula thermocuniculi DSM 16036, a genome-scale metabolic model of Desulfovirgula thermocuniculi DSM 16036. It holds 14 reactions and 11 genes.
The model file names no subsystems; reactions are grouped by the subsystem or pathway that their identifiers have in BiGG, VMH, KEGG or MetaCyc, so a group may be only a fragment of its pathway.

- 2 H+ + 5forthf c => 5,10-Methenyltetrahydrofolate + Ammonium in the cytosol. Formimidoyltransferase cyclodeaminase reversible (EC 4.3.1.4), no gene assigned.
- H2O + 5,10-Methenyltetrahydrofolate <=> 10-Formyltetrahydrofolate + H+ in the cytosol. Methenyltetrahydrofolate cyclohydrolase (EC 3.5.4.9), encoded by WP_027717448.1 or WP_027719267.1 or WP_051276574.1.
- 5,10-Methylenetetrahydrofolate + Nicotinamide adenine dinucleotide phosphate <=> 5,10-Methenyltetrahydrofolate + Nicotinamide adenine dinucleotide phosphate - reduced in the cytosol. Methylenetetrahydrofolate dehydrogenase (NADP) (EC 1.5.1.5), encoded by WP_027717448.1 or WP_027719267.1.
- H2O + 5,10-Methenyltetrahydrofolate => 5-Formyltetrahydrofolate + H+ in the cytosol. Tetrahydrofolate aminomethyltransferase (EC 2.1.2.10), no gene assigned.
- 5-Formyltetrahydrofolate + H+ => H2O + 5,10-Methenyltetrahydrofolate in the cytosol. Aminomethyltransferase (EC 2.1.2.10), encoded by WP_027717072.1.
- 5-Formyltetrahydrofolate + L-Glutamate + H+ => 5,6,7,8-Tetrahydrofolate + N-Formyl-L-glutamate in the cytosol. 5-Formyltetrahydrofolate (EC 2.1.2.5), encoded by WP_027718610.1.
- ATP + Formate + 5,6,7,8-Tetrahydrofolate => 10-Formyltetrahydrofolate + ADP + Phosphate in the cytosol. Formate-tetrahydrofolate ligase (EC 6.3.4.3), encoded by WP_027717448.1 or WP_027719267.1.
- L-Glutamate + 5forthf c <=> H+ + 5,6,7,8-Tetrahydrofolate + N-Formimidoyl-L-glutamate in the cytosol. Formimidoyltransferase cyclodeaminase (EC 4.3.1.4), encoded by WP_027718610.1.
- Glycine + Nicotinamide adenine dinucleotide + 5,6,7,8-Tetrahydrofolate => CO2 + 5,10-Methylenetetrahydrofolate + Nicotinamide adenine dinucleotide - reduced + Ammonium in the cytosol. Glycine Cleavage System (EC 2.1.2.10), encoded by WP_027717072.1 and WP_027717073.1 and WP_027717074.1 and WP_027717075.1 and WP_027717078.1.
- 5,10-Methylenetetrahydrofolate + Nicotinamide adenine dinucleotide => 5,10-Methenyltetrahydrofolate + Nicotinamide adenine dinucleotide - reduced in the cytosol. Methylenetetrahydrofolate dehydrogenase  NAD (EC 1.5.1.15), encoded by WP_027719267.1.
- 2 H+ + 5,10-Methylenetetrahydrofolate + Nicotinamide adenine dinucleotide phosphate - reduced => 5-Methyltetrahydrofolate + Nicotinamide adenine dinucleotide phosphate in the cytosol. 5 10 methylenetetrahydrofolatereductase  NADPH (EC 1.5.1.20), encoded by WP_027718516.1.
- Glycolaldehyde + H2O + Nicotinamide adenine dinucleotide => Glycolate + 2 H+ + Nicotinamide adenine dinucleotide - reduced in the cytosol. Glycolaldehyde dehydrogenase (EC 1.2.1.21), no gene assigned.
- ATP + 2 Amino 4 hydroxy 6 hydroxymethyl 7 8 dihydropteridine => AMP + H+ + 2 Amino 4 hydroxy 6 hydroxymethyl 7 8 dihydropteridine diphosphate in the cytosol. 2-amino-4-hydroxy-6-hydroxymethyldihydropteridine diphosphokinase, no gene assigned.
- 4-Aminobenzoate + 2 Amino 4 hydroxy 6 hydroxymethyl 7 8 dihydropteridine diphosphate => Dihydropteroate + Diphosphate in the cytosol. Dihydropteroate synthase (EC 2.5.1.15), encoded by WP_035106729.1.